MapMan bin: 21 > 2 > 3 > 1 > 1 > 1
Species: Solanum tuberosum
Database: MapMan bin assignment (Mercator4 v7, UniTato)
Identifier: 21.2.3.1.1.1
Parent bin: Cell wall organisation > hemicellulose > heteromannan > biosynthesis > mannan synthase activities

Genes assigned to this bin (7):
- Soltu.DM.10G024740
- Soltu.DM.09G004290
- Soltu.DM.05G026050
- Soltu.DM.11G005230
- Soltu.DM.11G021210
- Soltu.DM.06G030000
- Soltu.DM.09G005380
